Streptococcus gallolyticus NCTC13773

Carbohydrate-active enzymes of this genome, by CAZy family (locus or protein name [GenBank protein]).
Taxonomy ID: 315405
Lineage: cellular organisms; Bacteria; Bacillati; Bacillota; Bacilli; Lactobacillales; Streptococcaceae; Streptococcus
Glycoside Hydrolases (GH) in 52 proteins; GlycosylTransferases (GT) in 30 proteins; Polysaccharide Lyases (PL) in 2 proteins; Carbohydrate Esterases (CE) in 2 proteins; Carbohydrate-Binding Modules (CBM) in 16 proteins

GH1
  NCTC13773_01147 (Bgla2) [SQG79339.1]
  NCTC13773_01348 (Bgla3) [SQG79538.1]
  NCTC13773_01365 (Bgla4) [SQG79555.1]
  NCTC13773_00522 (Bgla1) [SQG78741.1]
  NCTC13773_01194 (Lacg2) [SQG79386.1]
  NCTC13773_00207 (GmuD) [SQG78442.1]
  NCTC13773_00239 (Lacg1) [SQG78474.1]
  NCTC13773_01727 (Bglc_2) [SQG79904.1]
  NCTC13773_01659 (BglA) [SQG79843.1]
  NCTC13773_01923 (Bgla5) [SQG80097.1]
  NCTC13773_01166 (Bglc_1) [SQG79358.1]
GH2
  NCTC13773_01772 (EbgA) [SQG79947.1]
GH3
  NCTC13773_01775 (Nag3) [SQG79950.1]
  NCTC13773_01901 (Nagz2) [SQG80075.1]
  NCTC13773_01900 (Nagz1) [SQG80074.1]
GH5+CBM65
  NCTC13773_00443 (CeL) [SQG78665.1]
GH13
  NCTC13773_02437 (TreA) [SQG80603.1]
  NCTC13773_01188 (AmyS) [SQG79380.1]
  NCTC13773_00250 (Dexb.1) [SQG78485.1]
  NCTC13773_00249 (YcjM) [SQG78484.1]
GH13+CBM26+CBM26
  NCTC13773_01935 (AmyE) [SQG80109.1]
GH23
  NCTC13773_01185 [SQG79377.1]
GH25
  NCTC13773_01523 (AcM) [SQG79707.1]
  NCTC13773_01819 [SQG79994.1]
GH25+CBM50+CBM50
  NCTC13773_00595 (Sle1_1) [SQG78812.1]
GH29
  NCTC13773_01720 [SQG79897.1]
GH31
  NCTC13773_01715 (YicI) [SQG79892.1]
GH32
  NCTC13773_02123 (Scrb_2) [SQG80295.1]
  NCTC13773_01641 (Scrb_1) [SQG79825.1]
GH36
  NCTC13773_01643 (RafA) [SQG79827.1]
  NCTC13773_00219 (Gala1) [SQG78454.1]
  NCTC13773_00245 (Gala2) [SQG78480.1]
  NCTC13773_00727 (GalA) [SQG78929.1]
GH42
  NCTC13773_01726 (BgaP) [SQG79903.1]
GH43+CBM91
  NCTC13773_01779 (XynB) [SQG79954.1]
GH53+CBM61
  NCTC13773_00243 (GanB) [SQG78478.1]
GH70
  NCTC13773_01200 (GtfB) [SQG79392.1]
  NCTC13773_01202 (Gtfb1) [SQG79394.1]
GH73
  NCTC13773_00390 (LytG) [SQG78619.1]
  NCTC13773_01457 (MuR) [SQG79646.1]
  NCTC13773_00892 [SQG79089.1]
GH77
  NCTC13773_01606 (MalQ) [SQG79790.1]
GH78
  NCTC13773_01665 (RamA) [SQG79849.1]
  NCTC13773_01783 [SQG79958.1]
  NCTC13773_01777 [SQG79952.1]
GH106
  NCTC13773_01780 [SQG79955.1]
GH170
  NCTC13773_01356 [SQG79546.1]
GHnc
  NCTC13773_02498 (IsaA) [SQG80664.1]
GT1
  NCTC13773_00366 (Oled_1) [SQG78600.1]
  NCTC13773_01198 (Oled_2) [SQG79390.1]
GT2
  NCTC13773_01263 [SQG79454.1]
  NCTC13773_01533 (RgpB) [SQG79717.1]
  NCTC13773_02258 (SunS) [SQG80427.1]
  NCTC13773_00482 (BcsA) [SQG78702.1]
  NCTC13773_01530 (RgpE) [SQG79714.1]
  NCTC13773_01526 (YfdH) [SQG79710.1]
  NCTC13773_00481 [SQG78701.1]
GT2+GT32
  NCTC13773_01098 (HyaD) [SQG79294.1]
GT4
  NCTC13773_01534 (RgpA) [SQG79718.1]
  NCTC13773_00877 [SQG79074.1]
  NCTC13773_01884 (MgtA) [SQG80058.1]
  NCTC13773_01885 (MfpsA) [SQG80059.1]
  NCTC13773_01093 (CpsF) [SQG79289.1]
GT5
  NCTC13773_00927 (GlgA) [SQG79123.1]
GT8
  NCTC13773_00334 [SQG78568.1]
  NCTC13773_01152 (RfaJ) [SQG79344.1]
  NCTC13773_00335 (GspA) [SQG78569.1]
GT28
  NCTC13773_00734 (MurG) [SQG78936.1]
GT35
  NCTC13773_00928 (GlgP) [SQG79124.1]
  NCTC13773_01605 (Malp_1) [SQG79789.1]
GT51
  NCTC13773_00603 (PonA) [SQG78820.1]
  NCTC13773_00124 (Pbp1B) [SQG78362.1]
  NCTC13773_00180 (Pbp2A) [SQG78417.1]
GT119
  NCTC13773_01815 (FtsW) [SQG79990.1]
  NCTC13773_01760 (RodA) [SQG79936.1]
GT125
  NCTC13773_00795 [SQG78995.1]
GTnc
  NCTC13773_01096 (WchN) [SQG79292.1]
CE7
  NCTC13773_00223 (Axe1) [SQG78458.1]
CE9
  NCTC13773_00505 (NagA) [SQG78725.1]
CBM13+GH5
  NCTC13773_00214 (GmuG) [SQG78449.1]
CBM41+CBM41+GH13+CBM41+CBM41+CBM48+GH13
  NCTC13773_01743 (PulA) [SQG79920.1]
CBM41+CBM48+GH13
  NCTC13773_00923 (AmyX) [SQG79119.1]
CBM48+GH13
  NCTC13773_00924 (GlgB) [SQG79120.1]
CBM50
  NCTC13773_02499 (YgeR) [SQG80665.1]
  NCTC13773_02227 (Sle1_2) [SQG80398.1]
CBM107+CBM13+PL9
  NCTC13773_01880 (Pell_1) [SQG80055.1]
CBM107+PL9
  NCTC13773_01881 (Pell_2) [SQG80056.1]